Clusters of the STRING functional association network
Organism: Mesocricetus auratus
Each line gives the genes, then the name.

Mcl1, Bbc3, Bcl2l11, Bcl2, Pmaip1, Bak1 -> Bcl-2 family protein complex
Ctse, Ctsc, Ctsv, Ctsz, Ifitm5, Grn, Klhdc10, Ctsj, Leng1, Pgc, Cst8, Cst12, Csta, Cst9, Pga5, Cst3, Dnase2, LOC101843508, Cstdc2, Ctsr, Cst6, Ctsf, Ctso, Ctsw, LOC101834829, Ctsh, Cts6, Cym, Lgmn, 3110040N11Rik, Ifitm10, Cts8, Fbxo42, Dnase2b, Napsa, Ctsk, C330007P06Rik, Slc25a1, Gzf1, Ctsd, Cst10, Ifitm2, Ctss, Ctsb, Cst8-2 -> Mixed, incl. Peptidase C1A, and Cystatin domain
Ctse, Ctsc, Ctsv, Ctsz, Ifitm5, Ctsj, Pgc, Cst12, Csta, Cst9, Pga5, Cst3, LOC101843508, Ctsr, Cst6, Ctsf, Ctso, Ctsw, LOC101834829, Ctsh, Cts6, Cym, Lgmn, Ifitm10, Cts8, Napsa, Ctsk, Ctsd, Ifitm2, Ctss, Ctsb, Cst8-2 -> Peptidase C1A, and Aspartyl protease
Ctse, Ctsc, Ctsv, Ctsz, Ifitm5, Ctsj, Pgc, Cst12, Csta, Pga5, LOC101843508, Ctsr, Ctsf, Ctso, Ctsw, LOC101834829, Ctsh, Cts6, Cym, Ifitm10, Cts8, Napsa, Ctsk, Ctsd, Ifitm2, Ctss, Ctsb -> Peptidase C1A, and Aspartyl protease
Ctse, Ctsc, Ctsv, Ctsz, Ctsj, Csta, Pga5, LOC101843508, Ctsr, Ctsf, Ctso, Ctsw, Ctsh, Ifitm10, Cts8, Napsa, Ctsk, Ctsd, Ifitm2, Ctss, Ctsb -> Peptidase C1A, and A1 Propeptide
Ctsc, Ctsv, Ctsz, Csta, LOC101843508, Ctsf, Ctso, Ctsh, Cts8, Ctsk, Ctsd, Ctss, Ctsb -> Peptidase C1A
Ctsz, Csta, Ctsh, Ctsk, Ctsb -> Kininogen binding, and Proteinase inhibitor I25A, stefin
Cst9, Cst3, Cst6, Lgmn, Cst8-2 -> Cystatin domain
Grn, Klhdc10, Leng1, Cst8, Cstdc2, 3110040N11Rik, Fbxo42, C330007P06Rik, Slc25a1, Gzf1 -> Mixed, incl. Circadian rhythm - plant, and Cystatin-9-like
Grn, Leng1, 3110040N11Rik, C330007P06Rik, Slc25a1 -> Mixed, incl. CBF1-interacting co-repressor CIR, N-terminal domain, and Positive regulation of inflammatory response to wounding
Serpinb12, Cwh43, Krtdap, LOC101835534, Sbsn, Hepacam -> Mixed, incl. Cornified envelope assembly, and Lamellar body
LOC101837672, CUNH1orf159, Rtn4, LOC101834044, Bace1, Tmem170, Fam241b, Reep4, LOC101842857, Nipa1, Arl6ip5, LOC101837799, LOC101823391, Rtp2, Gbp5, Spart, Spg21, Reep6, Spast, Reep1, Rtn3, Atl2, Gbp2, Atl3, Ssna1, Rtn1, Atl1, Reep5, Tmem170b, Vstm4, Gbp2b, Lnpk, Bace2, Rtn2, Gbp7, Nipa2, Reep2, Reep3 -> Mixed, incl. Guanylate-binding protein, N-terminal domain, and Endoplasmic reticulum tubular network organization
LOC101837672, CUNH1orf159, Rtn4, LOC101834044, Bace1, Reep4, LOC101842857, Nipa1, LOC101837799, LOC101823391, Rtp2, Gbp5, Spart, Spg21, Reep6, Spast, Reep1, Rtn3, Atl2, Gbp2, Atl3, Ssna1, Rtn1, Atl1, Reep5, Gbp2b, Lnpk, Bace2, Rtn2, Gbp7, Nipa2, Reep2, Reep3 -> Mixed, incl. Guanylate-binding protein, N-terminal domain, and TB2/DP1, HVA22 family
LOC101837672, Rtn4, Bace1, Reep4, LOC101842857, Nipa1, Rtp2, Spart, Spg21, Reep6, Spast, Reep1, Rtn3, Atl2, Atl3, Ssna1, Rtn1, Atl1, Reep5, Lnpk, Bace2, Rtn2, Nipa2, Reep2, Reep3 -> Mixed, incl. Endoplasmic reticulum tubular network organization, and Beta-secretase BACE
LOC101837672, Rtn4, Bace1, Reep4, LOC101842857, Rtp2, Reep6, Spast, Reep1, Rtn3, Atl3, Rtn1, Atl1, Reep5, Lnpk, Bace2, Rtn2, Reep2, Reep3 -> Mixed, incl. TB2/DP1, HVA22 family, and Reticulon
LOC101837672, Rtn4, Bace1, LOC101842857, Reep6, Rtn3, Rtn1, Lnpk, Bace2, Rtn2 -> Reticulon, and Beta-secretase BACE
LOC101837672, Bace1, LOC101842857, Rtn1, Rtn2 -> Beta-secretase BACE1, and Reticulon
Reep4, Rtp2, Reep1, Atl3, Reep2 -> TB2/DP1, HVA22 family, and Zinc-binding domain
LOC101834044, LOC101823391, Gbp5, Gbp2, Gbp2b, Gbp7 -> Guanylate-binding protein, C-terminal
Tmem170, Fam241b, Arl6ip5, Tmem170b, Vstm4 -> Transmembrane protein 170, and Domain of unknown function (DUF4605)
Rhog, LOC106020891, Tgfb1i1, Elmo2, Dock5, Src, Lpxn, Dock3, Rac2, Nedd9, Elmo3, Ptk2b, Crk, Elmo1, Bcar1 -> PTK6 Regulates RHO GTPases, RAS GTPase and MAP kinases, and DOCK N-terminus
Zfp251, Ccdc57, Nkain4, Tmem72, Rdm1, Zmym5, Amz1, Dnajc12 -> Mixed, incl. Rad52 family, and Peptidase M54, archaemetzincin
Rhog, Elmo2, Dock5, Elmo3, Elmo1 -> ELMO, armadillo-like helical domain, and Dedicator of cytokinesis protein 1/5, SH3 domain
Plscr1, Plscr5, 1700057G04Rik, Zcchc14, Plscr2, Plscr4, Zfp771, Ano6, Tmem128, Otop2, Olfr769, ENSMAUP00000018455, ENSMAUP00000018734, Hdlbp, Plekhn1, Ermap, Plscr3 -> Mixed, incl. Scramblase, and Otopetrin
Plscr5, 1700057G04Rik, Zcchc14, Plscr2, Plscr4, Ano6, ENSMAUP00000018734, Hdlbp, Plekhn1, Ermap, Plscr3 -> Mixed, incl. Scramblase, and Positive regulation of potassium ion export across plasma membrane
Plscr5, Plscr4, Ano6, ENSMAUP00000018734, Plekhn1, Plscr3 -> Scramblase, and Positive regulation of potassium ion export across plasma membrane
1700057G04Rik, Zcchc14, Plscr2, Hdlbp, Ermap -> Scramblase, and HDL clearance
Hibadh, Pcca, Acadm, ENSMAUP00000002013, Acad8, Pccb, Smim24, Cartpt, Hadha, Ehhadh, Acadsb, Acad10, Abat, Amacr, Hadhb, Scp2d1, Aldh16a1, Hibch, Cryl1, Pecr, Auh, Mcee, Hsd17b4, Aldh1l2, ENSMAUP00000010995, Sbspon, Acox2, Acsm5, Aldh5a1, LOC101835395, Acsm1, Acsm3, Aldh1l1, Acss3, Mccc2, Echdc1, Acsm2, Acsm4, Acads, Acsf3, Eci1, Acox1, Hadh, Aldh6a1, ENSMAUP00000018924, Cryz, Acaa2, Acadl, Dip2a, Mccc1, Aldh3a2, Eci2, Acox3, L1td1, Echs1, Ivd, Acad11, Aldh9a1, Acoxl -> Mixed, incl. Valine, leucine and isoleucine degradation, and butyrate-CoA ligase activity
Hibadh, Pcca, Acadm, ENSMAUP00000002013, Acad8, Pccb, Smim24, Cartpt, Hadha, Ehhadh, Acadsb, Acad10, Abat, Amacr, Hadhb, Scp2d1, Aldh16a1, Hibch, Cryl1, Pecr, Auh, Mcee, Hsd17b4, ENSMAUP00000010995, Acox2, Aldh5a1, Acss3, Mccc2, Echdc1, Acads, Acsf3, Eci1, Acox1, Hadh, Aldh6a1, ENSMAUP00000018924, Acaa2, Acadl, Mccc1, Aldh3a2, Eci2, Acox3, Echs1, Ivd, Acad11, Aldh9a1, Acoxl -> Valine, leucine and isoleucine degradation, and acyl-CoA oxidase activity
Hibadh, Pcca, Acadm, ENSMAUP00000002013, Acad8, Pccb, Smim24, Cartpt, Hadha, Ehhadh, Acadsb, Acad10, Amacr, Hadhb, Scp2d1, Hibch, Cryl1, Pecr, Auh, Mcee, Hsd17b4, ENSMAUP00000010995, Acox2, Mccc2, Echdc1, Acads, Eci1, Acox1, Hadh, Acaa2, Acadl, Mccc1, Eci2, Acox3, Echs1, Ivd, Acad11, Acoxl -> Fatty acid beta-oxidation, and CoA carboxylase activity
Pcca, Acadm, ENSMAUP00000002013, Acad8, Pccb, Smim24, Cartpt, Hadha, Ehhadh, Acadsb, Acad10, Hadhb, Cryl1, Auh, Mcee, Hsd17b4, ENSMAUP00000010995, Mccc2, Echdc1, Acads, Eci1, Acox1, Hadh, Acaa2, Acadl, Mccc1, Eci2, Acox3, Echs1, Ivd, Acad11, Acoxl -> Fatty acid beta-oxidation, and CoA carboxylase activity
Acadm, ENSMAUP00000002013, Acad8, Cartpt, Hadha, Ehhadh, Acadsb, Hadhb, Cryl1, Hsd17b4, Echdc1, Acads, Eci1, Acox1, Hadh, Acaa2, Acadl, Eci2, Acox3, Echs1, Acad11, Acoxl -> Acyl-CoA dehydrogenase, middle domain, and delta(3)-delta(2)-enoyl-CoA isomerase activity
Acadm, ENSMAUP00000002013, Acad8, Cartpt, Hadha, Ehhadh, Acadsb, Hadhb, Cryl1, Acads, Eci1, Hadh, Acaa2, Acadl, Eci2, Acox3, Echs1 -> Mitochondrial fatty acid beta-oxidation of saturated fatty acids, and delta(3)-delta(2)-enoyl-CoA isomerase activity
Acadm, ENSMAUP00000002013, Hadha, Ehhadh, Acadsb, Hadhb, Acads, Hadh, Acaa2, Acadl, Acox3, Echs1 -> Mitochondrial fatty acid beta-oxidation of saturated fatty acids, and Enoyl-CoA hydratase/isomerase
Acadm, ENSMAUP00000002013, Hadha, Hadhb, Acaa2 -> Fatty acid beta-oxidation multienzyme complex, and Thiolase, N-terminal domain
Pcca, Pccb, Auh, Mcee, Mccc2, Mccc1, Ivd -> Leucine catabolic process, and propionyl-CoA carboxylase activity
Src, Lpxn, Ptk2b, Crk, Bcar1 -> Cellular response to endothelin, and Leupaxin/Paxillin/TGFB1I1
Aldh16a1, Acss3, Acsf3, Aldh3a2, Aldh9a1 -> Mixed, incl. Phytol metabolic process, and Aminobutyraldehyde dehydrogenase activity
Aldh1l2, Sbspon, LOC101835395, Acsm1, Acsm3, Aldh1l1, Acsm2, Acsm4, Cryz, Dip2a -> Medium-chain fatty acid-CoA ligase activity, and 10-formyltetrahydrofolate dehydrogenase
Sbspon, LOC101835395, Acsm3, Aldh1l1, Acsm2 -> fatty-acyl-CoA synthase activity, and 10-formyltetrahydrofolate dehydrogenase
